XMP biosynthesis via de novo pathway in Nonlabens marinus S1-08

Class: Purine metabolism. Proteins placed by automatic annotation (unreviewed entries).

Sub-pathway: XMP from IMP
Step 1 of 1: IMP dehydrogenase (EC 1.1.1.205). Genes: guaB (NMS_1694, W8VVS8)
  IMP + NAD(+) + H2O = XMP + NADH + H(+) [RHEA:11708]
